A KEGG organism pathway
Organism: Polymorphobacter sp. PAMC 29334 (Prokaryotes > Bacteria > Alphaproteobacteria > Polymorphobacter)
The steps and any description are KEGG's general ones. This genome's genes are matched to them by orthology.
Only part of this genome's gene assignments is listed here.

[Genes]
  gspD (KZX46_09665): general secretion pathway protein D [K02453]
  gspD (KZX46_13885): general secretion pathway protein D [K02453]
  gspG (KZX46_09645): general secretion pathway protein G [K02456]
  gspG (KZX46_13850): general secretion pathway protein G [K02456]
  secA (KZX46_19790): preprotein translocase subunit SecA [K03070; EC 7.4.2.8]
  secB (KZX46_08150): preprotein translocase subunit SecB [K03071]
  secD (KZX46_11170): preprotein translocase subunit SecD [K03072]
  secE (KZX46_19270): preprotein translocase subunit SecE [K03073]
  secF (KZX46_11175): preprotein translocase subunit SecF [K03074]
  secG (KZX46_14690): preprotein translocase subunit SecG [K03075]
  secY (KZX46_19655): preprotein translocase subunit SecY [K03076]
  ffh (KZX46_10135): signal recognition particle subunit SRP54 [K03106; EC 3.6.5.4]
  ftsY (KZX46_10290): fused signal recognition particle receptor [K03110]
  tatB (KZX46_20540): sec-independent protein translocase protein TatB [K03117]
  tatC (KZX46_20535): sec-independent protein translocase protein TatC [K03118]
  yajC (KZX46_11165): preprotein translocase subunit YajC [K03210]
  yidC (KZX46_04650): YidC/Oxa1 family membrane protein insertase [K03217]
  tssM (KZX46_05150): type VI secretion system protein ImpL [K11891]
  icmH (KZX46_05155): type VI secretion system protein ImpK [K11892]
  vgrG (KZX46_05170): type VI secretion system secreted protein VgrG [K11904]
  tssH (KZX46_05180): type VI secretion system protein VasG [K11907]
  tagH (KZX46_05165): type VI secretion system protein [K11913]

This pathway is Bacterial secretion system - Polymorphobacter sp. PAMC 29334.
KEGG pathway poq03070
Class: Environmental Information Processing > Membrane transport
